Protein modification > phosphorylation > protein aspartate phosphatase superfamily > FCP phosphatase families > subcluster J phosphatase
Prasinoderma coloniale, MapMan bin assignment (PLAZA 5.0)

Identifier: 18.4.26.1.8
Parent bin: Protein modification > phosphorylation > protein aspartate phosphatase superfamily > FCP phosphatase families

Genes assigned to this bin (2):
- PRCOL_00002191
- PRCOL_00006478
